Organism: Homo sapiens

Predicted complexes listed under this subunit:
1. LIG3, [this subunit] [hu.MAP]
2. [this subunit], APLF, PARP2 [hu.MAP2]
3. XPC, [this subunit], RNF146 [hu.MAP3]
4. PMPCA, [this subunit], NUDT8 [hu.MAP2]
5. XPC, [this subunit], MACROD1 [hu.MAP3]
6. XPC, [this subunit], RNF146, PARP2 [hu.MAP3]
7. POLB, XRCC1, LIG3, [this subunit], APLF [hu.MAP]
8. PMPCB, PMPCA, [this subunit], ODAPH, NUDT8 [hu.MAP2]
9. MACROH2A1, XPC, [this subunit], RNF146, PARP2 [hu.MAP3]
10. PMPCB, PMPCA, [this subunit], ODAPH, KRTAP13-2, NUDT8 [hu.MAP2]

Subunit: HLTF